Siroheme biosynthesis in Dyadobacter psychrophilus

Class: Porphyrin-containing compound metabolism. Proteins placed by automatic annotation (unreviewed entries).

Sub-pathway: sirohydrochlorin from precorrin-2
Step 1 of 1: precorrin-2 dehydrogenase (EC 1.3.1.76). Genes: SAMN05660293_01137 (A0A1T5CDB6)
  precorrin-2 + NAD(+) = sirohydrochlorin + NADH + 2 H(+) [RHEA:15613]
